Type V secretion system in Paracrocinitomix mangrovi GM2-3-6-6

Genome GCF_019740355.2 (Bacteroidota); 1 of 4 orthologous groups present.

- TamB, Autotransporter translocation and assembly protein TamB (COG2911): K6119_RS03750 (WP_221835492.1, 1489 aa)
Not found in this genome: FhaC (COG2831), Hia (COG5295), EstA (COG5571)
